DUMP biosynthesis in Tatumella ptyseos ATCC 33301

Class: Pyrimidine metabolism. Proteins placed by automatic annotation (unreviewed entries).

Sub-pathway: dUMP from dCTP (dUTP route)
Step 1 of 2: dCTP deaminase (EC 3.5.4.13). Genes: dcd (GTPT_1795, A0A085JHB6)
  dCTP + H2O + H(+) = dUTP + NH4(+) [RHEA:22680]
Step 2 of 2: dUTP diphosphatase (EC 3.6.1.23). Genes: dut (GTPT_0614, A0A085JN56)
  dUTP + H2O = dUMP + diphosphate + H(+) [RHEA:10248]
